One subsystem of Path2Models BMID000000140802, a genome-scale metabolic model of Nosema ceranae (strain BRL01): 1 reaction and 1 gene.
The model assigns no subsystems; reactions are grouped by the KEGG pathway of their KEGG reaction, so a group may be only a fragment of its pathway. Arrows are two-way because the pipeline did not curate directions.

1. acetyl-CoA:acetoacetyl-CoA C-acetyltransferase (thioester-hydrolysing, carboxymethyl-forming), EC 2.3.3.10, 4.1.3.5
   H(+) + CoA + (3S)-3-hydroxy-3-methylglutaryl-CoA(5-) <-> acetoacetyl-CoA(4-) + H2O + acetyl-CoA(4-)  (intracellular)
   Genes: NCER_100354

Subsystem: Synthesis and degradation of ketone bodies